2-oxoisovalerate decarboxylation to isobutanoyl-CoA

Organism: Sphagnum fallax
Source: SfallaxCyc enzyme list, placed on PMN pathways by enzyme name (computationally predicted pathway/genome database)

Identifier: PWY-5046
Synonyms: branched-chain α-keto acid dehydrogenase system; branched-chain α-keto acid dehydrogenase complex; branched-chain 2-oxo acid dehydrogenase complex; branched-chain 2-oxo acid dehydrogenase system
Pathway class: Respiration
Evidence in the reference record: computational

Summary (from the reference record of this pathway):
General information: Branched-chain α-keto acid dehydrogenase, also known as BCKDH, is a mitochondrial multienzyme complex that catalyzes the oxidative decarboxylation of branched-chain α-keto acids, which are the result of the deamination of branched-chain amino acids, such as L-leucine, L-isoleucine and L-valine (see superpathway of leucine, valine, and isoleucine biosynthesis). BCKDH is composed of three catalytic units: (i) a branched-chain α-keto acid decarboxylase, also refered to as E1 subunit (EC 1.2.4.4). This subunit is itself composed of two types of subunits: E1α and E1β; (ii) a dihydrolipoyl transacylase, E2 (EC 2.3.1.168), which was shown to form a 24-mer core with octagonal symmetry [PMID 10933498]; and (iii) a dihydrolipoyl dehydrogenase E3 (EC 1.8.1.4).

Reactions in order:
1. 3-methyl-2-oxobutanoate + a [BCAA dehydrogenase E2 protein] N6-lipoyl-L-lysine + H+ => an [apo BCAA dehydrogenase E2 protein] N6-S-[2-methylpropanoyl]dihydrolipoyl-L-lysine + CO2 (EC 1.2.4.4; 1.2.4.4-RXN)
   enzyme: 3-methyl-2-oxobutanoate dehydrogenase, encoded by Sphfalx05G082300, Sphfalx14G028400, Sphfalx01G150200, Sphfalx16G037800, Sphfalx02G058600, Sphfalx03G109400
   follows step 3
2. an [apo BCAA dehydrogenase E2 protein] N6-S-[2-methylpropanoyl]dihydrolipoyl-L-lysine + coenzyme A => isobutanoyl-CoA + an [apo BCAA dehydrogenase E2 protein] N6-dihydrolipoyl-L-lysine (EC 2.3.1.168; 2.3.1.168-RXN)
   enzyme: dihydrolipoyllysine-residue (2-methylpropanoyl)transferase, encoded by Sphfalx16G078700
3. an [apo BCAA dehydrogenase E2 protein] N6-dihydrolipoyl-L-lysine + NAD+ <=> a [BCAA dehydrogenase E2 protein] N6-lipoyl-L-lysine + NADH + H+ (EC 1.8.1.4; RXN-7719)
   enzyme: dihydrolipoamide dehydrogenase, encoded by Sphfalx12G107200, Sphfalx14G028400, Sphfalx08G108400, Sphfalx03G109400, Sphfalx06G031900

Genes (10): Sphfalx05G082300, Sphfalx14G028400, Sphfalx01G150200, Sphfalx16G037800, Sphfalx02G058600, Sphfalx03G109400, Sphfalx16G078700, Sphfalx12G107200, Sphfalx08G108400, Sphfalx06G031900
